Photosynthesis > photophosphorylation > chlororespiration > NADH dehydrogenase-like (NDH) complex > subcomplex B > component PnsB5/NDH18
Lotus japonicus, MapMan bin assignment (MapMan store resource 543)

Identifier: 1.1.8.1.3.5
Parent bin: Photosynthesis > photophosphorylation > chlororespiration > NADH dehydrogenase-like (NDH) complex > subcomplex B

Genes assigned to this bin (1):
- lotjagi6g1v0000800
